Pathway: Pyruvate metabolism - Candidatus Malacoplasma girerdii
KEGG pathway mgj00620
Organism: Candidatus Malacoplasma girerdii (Prokaryotes > Bacteria > Mycoplasmatota > Malacoplasma)
The steps and any description are KEGG's general ones. This genome's genes are matched to them by orthology.
Only part of this genome's gene assignments is listed here.
Class: Metabolism > Carbohydrate metabolism

Phosphate acetyltransferase-acetate kinase pathway, acetyl-CoA => acetate (module M00579, complete in this genome)
Step 1: Acetyl-CoA <=> Acetyl phosphate. Acetyl-CoA + Orthophosphate <=> CoA + Acetyl phosphate (R00230, EC 2.3.1.8). Catalysed by phosphate acetyltransferase: pta (MGM1_0120).
Step 2: Acetyl phosphate <=> Acetate. ATP + Acetate <=> ADP + Acetyl phosphate (R00315, EC 2.7.2.1). Catalysed by acetate kinase: ackA (MGM1_2290).

Further reactions
Pyruvate <=> Acetyl-CoA. 2 Reduced ferredoxin + Acetyl-CoA + CO2 + 2 H+ <=> 2 Oxidized ferredoxin + Pyruvate + CoA (R01196, EC 1.2.7.1). Catalysed by pyruvate-ferredoxin/flavodoxin oxidoreductase: porA (MGM1_5310).
Pyruvate <=> Acetyl-CoA. Pyruvate + CoA + Oxidized flavodoxin <=> Acetyl-CoA + CO2 + Reduced flavodoxin (R10866, EC 1.2.8.1). Catalysed by pyruvate-ferredoxin/flavodoxin oxidoreductase: porA.
Phosphoenolpyruvate => Pyruvate. ATP + Pyruvate <=> ADP + Phosphoenolpyruvate (R00200, EC 2.7.1.40). Catalysed by pyruvate kinase: pyk (MGM1_1040).
Acetyl-CoA + Formate <=> Pyruvate. Acetyl-CoA + Formate <=> CoA + Pyruvate (R00212, EC 2.3.1.54). Catalysed by formate C-acetyltransferase: MGM1_4620.
Phosphoenolpyruvate => Pyruvate. Nucleoside triphosphate + Pyruvate <=> NDP + Phosphoenolpyruvate (R02320, EC 2.7.1.40). Catalysed by pyruvate kinase: pyk.
Acetaldehyde <=> Acetyl-CoA. Acetaldehyde + CoA + NAD+ <=> Acetyl-CoA + NADH + H+ (R00228, EC 1.2.1.10). Catalysed by acetaldehyde dehydrogenase / alcohol dehydrogenase: MGM1_1150.
Ethanol <=> Acetaldehyde. Ethanol + NAD+ <=> Acetaldehyde + NADH + H+ (R00754, EC 1.1.1.1). Catalysed by acetaldehyde dehydrogenase / alcohol dehydrogenase: MGM1_1150.
(R)-S-Lactoylglutathione => (R)-Lactate. (R)-S-Lactoylglutathione + H2O <=> Glutathione + (R)-Lactate (R01736, EC 3.1.2.6). Catalysed by hydroxyacylglutathione hydrolase: MGM1_1250.

Modules complete in this genome
Phosphate acetyltransferase-acetate kinase pathway, acetyl-CoA => acetate (M00579)
Pyruvate oxidation, pyruvate => acetyl-CoA (M00307)
